Organism: Marinobacter nauticus ATCC 49840, genome GCF_000284615.1 (Gammaproteobacteria); 44 of 67 orthologous groups of one pathway present.

- DusA, tRNA-dihydrouridine synthase (COG0042; EC 1.3.1.91): MARHY_RS06625 (WP_014421090.1, 337 aa), MARHY_RS10545 (WP_014421792.1, 325 aa), MARHY_RS15875 (WP_228703066.1, 331 aa)
  (1) 5,6-dihydrouridine(20) in tRNA + NADP(+) = uridine(20) in tRNA + NADPH + H(+). (2) 5,6-dihydrouridine(20) in tRNA + NAD(+) = uridine(20) in tRNA + NADH + H(+)
- MiaA, tRNA A37 N6-isopentenylltransferase MiaA (COG0324; EC 2.5.1.75): MARHY_RS12690 (WP_221277519.1, 329 aa)
  adenosine(37) in tRNA + dimethylallyl diphosphate = N(6)-dimethylallyladenosine(37) in tRNA + diphosphate
- MiaB, tRNA A37 methylthiotransferase MiaB (COG0621; EC 2.8.4.3): MARHY_RS12500 (WP_041655574.1, 446 aa), MARHY_RS12530 (WP_014422125.1, 448 aa)
  N(6)-dimethylallyladenosine(37) in tRNA + (sulfur carrier)-SH + AH2 + 2 S-adenosyl-L-methionine = 2-methylsulfanyl-N(6)-dimethylallyladenosine(37) in tRNA + (sulfur carrier)-H + 5'-deoxyadenosine + L-methionine + A + S-adenosyl-L-homocysteine + 2 H(+)
- MiaE, tRNA isopentenyl-2-thiomethyl-A37 hydroxylase MiaE (COG4445): MARHY_RS06915 (WP_041655475.1, 203 aa)
- TsaB, tRNA A37 threonylcarbamoyladenosine modification protein TsaB (COG1214): MARHY_RS04770 (WP_014420782.1, 233 aa)
- TsaC, tRNA A37 threonylcarbamoyladenosine synthetase subunit TsaC/SUA5/YrdC (COG0009; EC 2.7.7.87): MARHY_RS00165 (WP_014420025.1, 190 aa), MARHY_RS11680 (WP_011785986.1, 207 aa)
  L-threonine + hydrogencarbonate + ATP = L-threonylcarbamoyladenylate + diphosphate + H2O
- TsaD, tRNA A37 threonylcarbamoyltransferase TsaD (COG0533; EC 2.3.1.234): MARHY_RS02460 (WP_041654533.1, 351 aa)
  L-threonylcarbamoyladenylate + adenosine(37) in tRNA = N(6)-L-threonylcarbamoyladenosine(37) in tRNA + AMP + H(+)
- TsaE, tRNA A37 threonylcarbamoyladenosine biosynthesis protein TsaE (COG0802): MARHY_RS12705 (WP_011786218.1, 165 aa)
- TcdA, tRNA A37 threonylcarbamoyladenosine dehydratase (COG1179): MARHY_RS02065 (WP_014420377.1, 268 aa)
- Bud32, tRNA A37 threonylcarbamoyltransferase component Bud32 (COG3642): MARHY_RS03100 (WP_014420525.1, 240 aa), MARHY_RS09290 (WP_226374315.1, 185 aa)
- TrmB, tRNA G46 N7-methylase TrmB (COG0220; EC 2.1.1.33): MARHY_RS02135 (WP_014420388.1, 238 aa)
  guanosine(46) in tRNA + S-adenosyl-L-methionine = N(7)-methylguanosine(46) in tRNA + S-adenosyl-L-homocysteine
- TrmD, tRNA G37 N-methylase TrmD (COG0336; EC 2.1.1.228): MARHY_RS04510 (WP_014420741.1, 252 aa)
  guanosine(37) in tRNA + S-adenosyl-L-methionine = N(1)-methylguanosine(37) in tRNA + S-adenosyl-L-homocysteine + H(+)
- MnmA, tRNA U34 2-thiouridine synthase MnmA/TrmU, contains the PP-loop ATPase domain (COG0482; EC 2.8.1.13): MARHY_RS07400 (WP_041654634.1, 392 aa)
  S-sulfanyl-L-cysteinyl-[protein] + uridine(34) in tRNA + AH2 + ATP = 2-thiouridine(34) in tRNA + L-cysteinyl-[protein] + A + AMP + diphosphate + H(+)
- MnmC, tRNA U34 5-methylaminomethyl-2-thiouridine-forming methyltransferase MnmC (COG4121; EC 2.1.1.61): MARHY_RS10000 (WP_014421706.1, 631 aa)
  5-aminomethyl-2-thiouridine(34) in tRNA + S-adenosyl-L-methionine = 5-methylaminomethyl-2-thiouridine(34) in tRNA + S-adenosyl-L-homocysteine + H(+)
- MnmE, tRNA U34 5-carboxymethylaminomethyl modifying GTPase MnmE/TrmE (COG0486): MARHY_RS18325 (WP_041655303.1, 456 aa)
- MnmG, tRNA U34 5-carboxymethylaminomethyl modifying enzyme MnmG/GidA (COG0445): MARHY_RS18280 (WP_014423142.1, 628 aa)
- PcnB, tRNA nucleotidyltransferase/poly(A) polymerase (COG0617; EC 2.7.7.72): MARHY_RS02500 (WP_014420451.1, 455 aa), MARHY_RS14800 (WP_041655051.1, 373 aa)
  a tRNA precursor + 2 CTP + ATP = a tRNA with a 3' CCA end + 3 diphosphate
- QueA, S-adenosylmethionine:tRNA-ribosyltransferase-isomerase (queuine synthetase) (COG0809; EC 2.4.99.17): MARHY_RS10295 (WP_014421746.1, 366 aa)
  7-aminomethyl-7-carbaguanosine(34) in tRNA + S-adenosyl-L-methionine = epoxyqueuosine(34) in tRNA + adenine + L-methionine + 2 H(+)
- QueC, 7-cyano-7-deazaguanine synthase (queuosine biosynthesis) (COG0603; EC 6.3.4.20): MARHY_RS00460 (WP_014420084.1, 221 aa)
  7-carboxy-7-carbaguanine + NH4(+) + 2 ATP = 7-cyano-7-carbaguanine + 2 AMP + 2 diphosphate + 2 H(+)
- QueD, 6-pyruvoyl-tetrahydropterin synthase (COG0720; EC 4.1.2.50): MARHY_RS06755 (WP_014421114.1, 284 aa), MARHY_RS07770 (WP_011785160.1, 132 aa)
  7,8-dihydroneopterin 3'-triphosphate + H2O = 6-carboxy-5,6,7,8-tetrahydropterin + triphosphate + acetaldehyde + 2 H(+)
- QueE, 7-carboxy-7-deazaguanine synthase NrdG/QueE (COG0602; EC:4.3.99.3): MARHY_RS00465 (WP_014420085.1, 218 aa)
  6-carboxy-5,6,7,8-tetrahydropterin + H(+) = 7-carboxy-7-carbaguanine + NH4(+)
- QueFC, NADPH-dependent 7-cyano-7-deazaguanine reductase QueF, C-terminal domain (COG0780; EC 1.7.1.13): MARHY_RS10375 (WP_014421759.1, 272 aa)
  7-aminomethyl-7-carbaguanine + 2 NADP(+) = 7-cyano-7-carbaguanine + 2 NADPH + 3 H(+)
- QueG, Epoxyqueuosine reductase QueG (queuosine biosynthesis) (COG1600; EC 1.17.99.6): MARHY_RS12715 (WP_014422155.1, 362 aa)
  epoxyqueuosine(34) in tRNA + AH2 = queuosine(34) in tRNA + A + H2O
- SelU, tRNA 2-selenouridine synthase SelU, contains rhodanese domain (COG2603; EC 2.5.1.-): MARHY_RS16785 (WP_014422883.1, 367 aa)
- SpoU, tRNA G18 (ribose-2'-O)-methylase SpoU (COG0566; EC 2.1.1.34): MARHY_RS01680 (WP_014420306.1, 242 aa), MARHY_RS04085 (WP_014420681.1, 245 aa), MARHY_RS12525 (WP_014422124.1, 244 aa)
  guanosine(18) in tRNA + S-adenosyl-L-methionine = 2'-O-methylguanosine(18) in tRNA + S-adenosyl-L-homocysteine + H(+)
- TadA, tRNA(Arg) A34 adenosine deaminase TadA (COG0590; EC 3.5.4.33): MARHY_RS07585 (WP_081496591.1, 170 aa), MARHY_RS09275 (WP_014421562.1, 156 aa)
  adenosine(34) in tRNA + H2O + H(+) = inosine(34) in tRNA + NH4(+)
- RluF, tRNA(Tyr)-35 pseudouridylate synthase RluF (COG1187): MARHY_RS07410 (WP_011785240.1, 202 aa), MARHY_RS10040 (WP_014421714.1, 328 aa), MARHY_RS13395 (WP_014422264.1, 230 aa), MARHY_RS16700 (WP_011787010.1, 231 aa), MARHY_RS17825 (WP_014423060.1, 332 aa)
- Tgt, Queuine/archaeosine tRNA-ribosyltransferase (COG0343; EC 2.4.2.29): MARHY_RS10290 (WP_014421745.1, 373 aa)
  7-aminomethyl-7-carbaguanine + guanosine(34) in tRNA = 7-aminomethyl-7-carbaguanosine(34) in tRNA + guanine
- TilS, tRNA(Ile)-lysidine synthase TilS/MesJ or tRNA-C32 2-thiocytidine synthase TtcA (COG0037; EC 6.3.4.19;EC 2.8.1.-): MARHY_RS07245 (WP_011785273.1, 302 aa), MARHY_RS11270 (WP_014421919.1, 445 aa)
  cytidine(34) in tRNA(Ile2) + L-lysine + ATP = lysidine(34) in tRNA(Ile2) + AMP + diphosphate + H(+)
- TmcA, tRNA(Met) C34 N-acetyltransferase TmcA (COG1444; EC 2.3.1.193): MARHY_RS16955 (WP_014422905.1, 713 aa)
  cytidine(34) in elongator tRNA(Met) + acetyl-CoA + ATP + H2O = N(4)-acetylcytidine(34) in elongator tRNA(Met) + ADP + phosphate + CoA + H(+)
- Trm4, tRNA-C34 or C48 C5-methylase Trm4/Trm9 (COG0144; EC:2.1.1.229;EC 2.1.1.-): MARHY_RS00140 (WP_014420020.1, 433 aa)
  5-(carboxymethyl)uridine(34) in tRNA + S-adenosyl-L-methionine = 5-(2-methoxy-2-oxoethyl)uridine(34) in tRNA + S-adenosyl-L-homocysteine
- Trm7, tRNA-C32/G34 (ribose-2'-O)-methylase Trm7 (COG0293; EC 2.1.1.205): MARHY_RS01685 (WP_041654491.1, 207 aa)
  cytidine(32)/guanosine(34) in tRNA + 2 S-adenosyl-L-methionine = 2'-O-methylcytidine(32)/2'-O-methylguanosine(34) in tRNA + 2 S-adenosyl-L-homocysteine + 2 H(+)
- TrmA, tRNA/tmRNA/rRNA uracil-C5-methylase, TrmA/RlmC/RlmD family (COG2265; EC 2.1.1.35;EC 2.1.1.189;EC 2.1.1.190): MARHY_RS04730 (WP_014420778.1, 449 aa)
  uridine(54) in tRNA + S-adenosyl-L-methionine = 5-methyluridine(54) in tRNA + S-adenosyl-L-homocysteine + H(+); uridine(747) in 23S rRNA + S-adenosyl-L-methionine = 5-methyluridine(747) in 23S rRNA + S-adenosyl-L-homocysteine + H(+); uridine(1939) in 23S rRNA + S-adenosyl-L-methionine = 5-methyluridine(1939) in 23S rRNA + S-adenosyl-L-homocysteine + H(+)
- TrmJ, tRNA-C32,U32 (ribose-2'-O)-methylase TrmJ or a related methyltransferase (COG0565; EC 2.1.1.200): MARHY_RS10265 (WP_049756923.1, 285 aa), MARHY_RS16975 (WP_014422910.1, 226 aa)
  (1) cytidine(32) in tRNA + S-adenosyl-L-methionine = 2'-O-methylcytidine(32) in tRNA + S-adenosyl-L-homocysteine + H(+). (2) uridine(32) in tRNA + S-adenosyl-L-methionine = 2'-O-methyluridine(32) in tRNA + S-adenosyl-L-homocysteine + H(+)
- Dcm, tRNA-C38 C5-methylase DNMT2/TRDMT1 (COG0270; EC 2.1.1.204): MARHY_RS02335 (WP_041654525.1, 388 aa), MARHY_RS17655 (WP_158011901.1, 539 aa)
  cytidine(38) in tRNA + S-adenosyl-L-methionine = 5-methylcytidine(38) in tRNA + S-adenosyl-L-homocysteine + H(+)
- CmoB, tRNA-U34 carboxymethyltransferase CmoB (COG0500; EC 2.5.1.-): MARHY_RS13790 (WP_014422335.1, 200 aa), MARHY_RS14275 (WP_011786497.1, 219 aa)
- CmoM, tRNA-U34 5-carboxymethoxyuridine methylase CmoM (COG2227; EC:2.1.1.-): MARHY_RS01555 (WP_014420283.1, 252 aa), MARHY_RS05105 (WP_226374404.1, 173 aa), MARHY_RS05450 (WP_014420909.1, 225 aa), MARHY_RS11505 (WP_014421957.1, 238 aa), MARHY_RS14205 (WP_041655001.1, 333 aa)
- TapT, tRNA-U47 aminocarboxypropyltransferase TapT (COG1187; EC:2.5.1.25): MARHY_RS07410 (WP_011785240.1, 202 aa), MARHY_RS10040 (WP_014421714.1, 328 aa), MARHY_RS13395 (WP_014422264.1, 230 aa), MARHY_RS16700 (WP_011787010.1, 231 aa), MARHY_RS17825 (WP_014423060.1, 332 aa)
  a uridine in tRNA + S-adenosyl-L-methionine = a 3-[(3S)-3-amino-3-carboxypropyl]uridine in tRNA + S-methyl-5'-thioadenosine + H(+)
- TrmL, tRNA(Leu) C34 or U34 (ribose-2'-O)-methylase TrmL, contains SPOUT domain (COG0219; EC 2.1.1.207): MARHY_RS14815 (WP_011786605.1, 154 aa)
  (1) cytidine(34) in tRNA + S-adenosyl-L-methionine = 2'-O-methylcytidine(34) in tRNA + S-adenosyl-L-homocysteine + H(+). (2) 5-carboxymethylaminomethyluridine(34) in tRNA(Leu) + S-adenosyl-L-methionine = 5-carboxymethylaminomethyl-2'-O-methyluridine(34) in tRNA(Leu) + S-adenosyl-L-homocysteine + H(+)
- TrmO, tRNA (Thr-GGU) A37 N6-methylase (COG1720; EC 2.1.1.-): MARHY_RS12250 (WP_014422086.1, 249 aa)
- Trm14, tRNA-G6 N2-methylase Trm14 (COG0116; EC 2.1.1.256): MARHY_RS10640 (WP_041654791.1, 725 aa)
  guanosine(6) in tRNA + S-adenosyl-L-methionine = N(2)-methylguanosine(6) in tRNA + S-adenosyl-L-homocysteine + H(+)
- TruA, tRNA-U38,U39,U40 pseudouridine synthase TruA (COG0101; EC 5.4.99.12): MARHY_RS08285 (WP_014421377.1, 302 aa)
  uridine(38/39/40) in tRNA = pseudouridine(38/39/40) in tRNA
- TruB, tRNA-U55 pseudouridine synthase TruB (COG0130; EC 5.4.99.25): MARHY_RS15210 (WP_014422592.1, 307 aa)
  uridine(55) in tRNA = pseudouridine(55) in tRNA
- TruD, tRNA(Glu) U13 pseudouridine synthase TruD (COG0585; EC 5.4.99.27): MARHY_RS11235 (WP_014421916.1, 351 aa)
  uridine(13) in tRNA = pseudouridine(13) in tRNA
Not found in this genome: Pcc1 (COG2892), Trm11 (COG1041), CCA1 (COG1746), Cgi121 (COG1617), Gcd14 (COG2519), Pus10 (COG1258), SEN2 (COG1676), Tan1 (COG1818), Thg1 (COG4021), TiaS (COG1571), TmcAL (COG1323), Trl1 (COG5324), Trm5 (COG2520), TrmFO (COG1206), TrmK (COG2384), TrmN6 (COG4123), TrmR (COG4122), TrmY (COG1901), Trm1 (COG1867), Trm10 (COG2419), Tyw1 (COG0731), Tyw3 (COG1590),  (COG2117)

Pathway or system: tRNA modification.
